Quorum sensing - Rhizobium anhuiense bv. trifolii
KEGG pathway raw02024
Organism: Rhizobium anhuiense bv. trifolii (Prokaryotes > Bacteria > Alphaproteobacteria > Rhizobium)
The steps and any description are KEGG's general ones. This genome's genes are matched to them by orthology.
Class: Cellular Processes > Cellular community - prokaryotes

## Interactions and regulation (reference wiring, genes placed by orthology)
NE851_26350 [cinI] is linked to NE851_26345 [cinR] via N-(3-Hydroxy-7-cis-tetradecenoyl)homoserine lactone.
NE851_26345 [cinR] induces expression of NE851_26350 [cinI].
traI is linked to NE851_07790 [traR] via N-(3-Oxooctanoyl)homoserine lactone.
NE851_07790 [traR] induces expression of traI and trbB group (trbB, trbJ, trbK, trbL, trbG, trbH, trbI, NE851_07840 [trbC], NE851_07835 [trbD], NE851_07830 [trbE], NE851_07810 [trbF]).
NE851_33445 [raiI] is linked to NE851_33450 [raiR] via N-Hexanoyl-L-homoserine lactone/N-Heptanoylhomoserine lactone/N-Octanoyl-L-homoserine lactone.
NE851_33450 [raiR] induces expression of NE851_33445 [raiI].
NE851_07785 [traM] inhibits NE851_07790 [traR].
NE851_07790 [traR] induces expression of NE851_07785 [traM].

## Genes
hfq (NE851_20330): RNA chaperone Hfq [K03666]
NE851_22330: 3-deoxy-7-phosphoheptulonate synthase [K01626; EC 2.5.1.54]
NE851_22365: 3-deoxy-7-phosphoheptulonate synthase class II [K01626; EC 2.5.1.54]
NE851_25355: PhzF family phenazine biosynthesis protein [K06998; EC 5.3.3.17]
NE851_29245: PhzF family phenazine biosynthesis protein [K06998; EC 5.3.3.17]
NE851_03590: response regulator transcription factor [K07667]
NE851_09260: LuxR family transcriptional regulator [K07782]
NE851_26350: N-acyl-L-homoserine lactone (AHL) synthase [K20248; EC 2.3.1.184]
NE851_26345: LuxR family transcriptional regulator [K20252]
traI (NE851_07850): acyl-homoserine-lactone synthase TraI [K22955; EC 2.3.1.184]
NE851_07790: autoinducer binding domain-containing protein [K19732]
trbB (NE851_07845): P-type conjugative transfer ATPase TrbB [K20527; EC 7.4.2.8]
NE851_07840: TrbC/VirB2 family protein [K20528]
NE851_07835: conjugal transfer protein TrbD [K20529]
NE851_07830: conjugal transfer protein TrbE [K20530; EC 7.4.2.8]
trbJ (NE851_07825): P-type conjugative transfer protein TrbJ [K20266]
trbK (NE851_07820): entry exclusion protein TrbK [K20555]
trbL (NE851_07815): P-type conjugative transfer protein TrbL [K07344]
NE851_07810: conjugal transfer protein TrbF [K20531]
trbG (NE851_07805): P-type conjugative transfer protein TrbG [K20532]
trbH (NE851_07800): conjugal transfer protein TrbH [K20267]
trbI (NE851_07795): IncP-type conjugal transfer protein TrbI [K20533]
NE851_33445: GNAT family N-acetyltransferase [K20249; EC 2.3.1.184]
NE851_33450: LuxR family transcriptional regulator [K25873]
NE851_07785: transcriptional repressor TraM [K20272]
NE851_00205: ABC transporter substrate-binding protein [K02055]
NE851_04490: extracellular solute-binding protein [K02055]
NE851_07590: ABC transporter substrate-binding protein [K02055]
NE851_08010: ABC transporter substrate-binding protein [K02055]
NE851_10800: ABC transporter substrate-binding protein [K02055]
NE851_19370: ABC transporter substrate-binding protein [K02055]
NE851_26205: ABC transporter substrate-binding protein [K02055]
NE851_26305: PotD/PotF family extracellular solute-binding protein [K02055]
NE851_30195: ABC transporter substrate-binding protein [K02055]
NE851_00215: ABC transporter permease [K02053]
NE851_04480: ABC transporter permease subunit [K02053]
NE851_07580: ABC transporter permease subunit [K02053]
NE851_08000: ABC transporter permease [K02053]
NE851_10785: ABC transporter permease [K02053]
NE851_19360: ABC transporter permease [K02053]
NE851_26215: ABC transporter permease [K02053]
NE851_26295: ABC transporter permease [K02053]
NE851_30210: ABC transporter permease [K02053]
NE851_31550: ABC transporter permease [K02053]
NE851_00210: ABC transporter permease [K02054]
NE851_07585: acriflavin resistance protein [K02054]
NE851_08005: ABC transporter permease [K02054]
NE851_10790: ABC transporter permease [K02054]
NE851_19365: ABC transporter permease [K02054]
NE851_26210: ABC transporter permease subunit [K02054]
NE851_26300: ABC transporter permease [K02054]
NE851_30205: ABC transporter permease [K02054]
NE851_00220: ABC transporter ATP-binding protein [K02052]
NE851_04475: ABC transporter ATP-binding protein [K02052]
NE851_08025: ABC transporter ATP-binding protein [K02052]
NE851_10795: ABC transporter ATP-binding protein [K02052]
NE851_19355: ABC transporter ATP-binding protein [K02052]
NE851_26220: ABC transporter ATP-binding protein [K02052]
NE851_26310: ABC transporter ATP-binding protein [K02052]
NE851_30200: ABC transporter ATP-binding protein [K02052]
NE851_31545: ABC transporter ATP-binding protein [K02052]
NE851_01945: ABC transporter substrate-binding protein [K01999]
NE851_03660: ABC transporter substrate-binding protein [K01999]
NE851_05045: transporter substrate-binding domain-containing protein [K01999]
NE851_08435: ABC transporter substrate-binding protein [K01999]
NE851_21915: ABC transporter substrate-binding protein [K01999]
NE851_24625: ABC transporter substrate-binding protein [K01999]
NE851_27175: branched-chain amino acid ABC transporter substrate-binding protein [K01999]
NE851_28315: branched-chain amino acid ABC transporter substrate-binding protein [K01999]
NE851_28935: ABC transporter substrate-binding protein [K01999]
NE851_32420: ABC transporter substrate-binding protein [K01999]
NE851_33340: ABC transporter substrate-binding protein [K01999]
NE851_33815: ABC transporter substrate-binding protein [K01999]
NE851_34375: ABC transporter substrate-binding protein [K01999]
NE851_01960: branched-chain amino acid ABC transporter permease [K01997]
NE851_03675: branched-chain amino acid ABC transporter permease [K01997]
NE851_08425: branched-chain amino acid ABC transporter permease [K01997]
NE851_17690: branched-chain amino acid ABC transporter permease [K01997]
NE851_24615: branched-chain amino acid ABC transporter permease [K01997]
NE851_28340: branched-chain amino acid ABC transporter permease [K01997]
NE851_28940: branched-chain amino acid ABC transporter permease [K01997]
NE851_32430: branched-chain amino acid ABC transporter permease [K01997]
NE851_33345: branched-chain amino acid ABC transporter permease [K01997]
NE851_33800: branched-chain amino acid ABC transporter permease [K01997]
NE851_34370: branched-chain amino acid ABC transporter permease LivH [K01997]
NE851_01965: branched-chain amino acid ABC transporter permease [K01998]
NE851_03680: branched-chain amino acid ABC transporter permease [K01998]
NE851_08430: branched-chain amino acid ABC transporter permease [K01998]
NE851_24620: branched-chain amino acid ABC transporter permease [K01998]
livM (NE851_28335): high-affinity branched-chain amino acid ABC transporter permease LivM [K01998]
NE851_28945: branched-chain amino acid ABC transporter permease [K01998]
NE851_32425: branched-chain amino acid ABC transporter permease [K01998]
NE851_33350: branched-chain amino acid ABC transporter permease [K01998]
livM (NE851_34365): high-affinity branched-chain amino acid ABC transporter permease LivM [K01998]
NE851_01950: ABC transporter ATP-binding protein [K01995]
NE851_03665: ABC transporter ATP-binding protein [K01995]
NE851_08420: ABC transporter ATP-binding protein [K01995]
NE851_24610: ABC transporter ATP-binding protein [K01995]
NE851_28330: ABC transporter ATP-binding protein [K01995]
NE851_28950: ABC transporter ATP-binding protein [K01995]
NE851_32440: ABC transporter ATP-binding protein [K01995]
NE851_33355: ABC transporter ATP-binding protein [K01995]
NE851_33810: ABC transporter ATP-binding protein [K01995]
NE851_34360: ABC transporter ATP-binding protein [K01995]
NE851_01955: ABC transporter ATP-binding protein [K01996]
NE851_03670: ABC transporter ATP-binding protein [K01996]
NE851_08440: ABC transporter ATP-binding protein [K01996]
NE851_24630: ABC transporter ATP-binding protein [K01996]
NE851_28325: ABC transporter ATP-binding protein [K01996]
NE851_28955: ABC transporter ATP-binding protein [K01996]
NE851_32435: ABC transporter ATP-binding protein [K01996]
NE851_33360: ABC transporter ATP-binding protein [K01996]
NE851_33805: ABC transporter ATP-binding protein [K01996]
NE851_34355: ABC transporter ATP-binding protein [K01996]
NE851_12495: long-chain fatty acid--CoA ligase [K01897; EC 6.2.1.3]
NE851_25295: transcriptional repressor [K09823]
ribD (NE851_17895): bifunctional diaminohydroxyphosphoribosylaminopyrimidine deaminase/5-amino-6-(5-phosphoribosylamino)uracil reductase RibD [K11752; EC 3.5.4.26, 1.1.1.193]
NE851_04090: DMT family transporter [K09936]
NE851_04095: DMT family transporter [K09936]
NE851_27190: peptide ABC transporter substrate-binding protein [K15580]
NE851_27195: ABC transporter permease subunit [K15581]
NE851_27200: ABC transporter permease subunit [K15582]
NE851_27205: ABC transporter ATP-binding protein [K15583]
NE851_27210: ATP-binding cassette domain-containing protein [K10823]
NE851_00350: ABC transporter substrate-binding protein [K02035]
NE851_02905: ABC transporter substrate-binding protein [K02035]
NE851_03330: ABC transporter substrate-binding protein [K02035]
NE851_03860: ABC transporter substrate-binding protein [K02035]
NE851_03970: ABC transporter substrate-binding protein [K02035]
NE851_04000: ABC transporter substrate-binding protein [K02035]
NE851_04350: ABC transporter substrate-binding protein [K02035]
NE851_04680: ABC transporter substrate-binding protein [K02035]
NE851_04770: ABC transporter substrate-binding protein [K02035]
NE851_05055: ABC transporter substrate-binding protein [K02035]
NE851_05240: ABC transporter substrate-binding protein [K02035]
NE851_06415: ABC transporter substrate-binding protein [K02035]
NE851_07240: ABC transporter substrate-binding protein [K02035]
NE851_08920: ABC transporter substrate-binding protein [K02035]
NE851_09315: ABC transporter substrate-binding protein [K02035]
NE851_11145: ABC transporter substrate-binding protein [K02035]
NE851_20545: ABC transporter substrate-binding protein [K02035]
NE851_20810: extracellular solute-binding protein [K02035]
NE851_24900: ABC transporter substrate-binding protein [K02035]
NE851_33035: ABC transporter substrate-binding protein [K02035]
NE851_34165: ABC transporter substrate-binding protein [K02035]
NE851_35065: ABC transporter substrate-binding protein [K02035]
NE851_35090: ABC transporter substrate-binding protein [K02035]
NE851_00355: ABC transporter permease [K02033]
NE851_02900: ABC transporter permease [K02033]
NE851_03325: ABC transporter permease [K02033]
NE851_03855: ABC transporter permease [K02033]
NE851_03975: ABC transporter permease [K02033]
NE851_04005: ABC transporter permease [K02033]
NE851_04345: ABC transporter permease [K02033]
NE851_04695: ABC transporter permease [K02033]
NE851_04765: ABC transporter permease [K02033]
NE851_05075: ABC transporter permease [K02033]
NE851_05235: ABC transporter permease [K02033]
NE851_06420: ABC transporter permease [K02033]
NE851_07235: ABC transporter permease [K02033]
NE851_08925: ABC transporter permease [K02033]
NE851_09310: ABC transporter permease [K02033]
NE851_11140: ABC transporter permease [K02033]
NE851_20550: ABC transporter permease [K02033]
NE851_24905: ABC transporter permease [K02033]
NE851_31380: ABC transporter permease [K02033]
NE851_33030: ABC transporter permease [K02033]
NE851_34160: ABC transporter permease [K02033]
NE851_35060: ABC transporter permease [K02033]
NE851_35095: ABC transporter permease [K02033]
NE851_00360: ABC transporter permease [K02034]
NE851_02895: ABC transporter permease [K02034]
NE851_03320: ABC transporter permease [K02034]
NE851_03850: ABC transporter permease [K02034]
NE851_03980: ABC transporter permease [K02034]
NE851_04010: ABC transporter permease [K02034]
NE851_04340: ABC transporter permease [K02034]
NE851_04690: ABC transporter permease [K02034]
NE851_04760: ABC transporter permease [K02034]
NE851_05070: ABC transporter permease [K02034]
NE851_05230: ABC transporter permease [K02034]
NE851_06425: ABC transporter permease [K02034]
NE851_07230: ABC transporter permease [K02034]
NE851_08930: ABC transporter permease [K02034]
NE851_09305: ABC transporter permease [K02034]
NE851_11135: ABC transporter permease [K02034]
NE851_20555: ABC transporter permease [K02034]
NE851_24910: ABC transporter permease [K02034]
NE851_31375: ABC transporter permease [K02034]
NE851_33025: ABC transporter permease [K02034]
NE851_34155: ABC transporter permease [K02034]
NE851_35055: ABC transporter permease [K02034]
NE851_35100: ABC transporter permease [K02034]
NE851_00365: ABC transporter ATP-binding protein [K02031]
NE851_02910: ABC transporter ATP-binding protein [K02031]
NE851_03315: ABC transporter ATP-binding protein [K02031]
NE851_03845: ABC transporter ATP-binding protein [K02031]
NE851_03960: ABC transporter ATP-binding protein [K02031]
NE851_04025: ABC transporter ATP-binding protein [K02031]
NE851_04335: ABC transporter ATP-binding protein [K02031]
NE851_04685: ABC transporter ATP-binding protein [K02031]
NE851_04755: ABC transporter ATP-binding protein [K02031]
NE851_05065: ABC transporter ATP-binding protein [K02031]
NE851_05225: ABC transporter ATP-binding protein [K02031]
NE851_06430: ABC transporter ATP-binding protein [K02031]
NE851_07225: ABC transporter ATP-binding protein [K02031]
NE851_08945: ABC transporter ATP-binding protein [K02031]
NE851_09300: ABC transporter ATP-binding protein [K02031]
NE851_20560: ABC transporter ATP-binding protein [K02031]
NE851_24915: ABC transporter ATP-binding protein [K02031]
NE851_31370: ABC transporter ATP-binding protein [K02031]
NE851_33015: ABC transporter ATP-binding protein [K02031]
NE851_34150: ABC transporter ATP-binding protein [K02031]
NE851_35050: ABC transporter ATP-binding protein [K02031]
NE851_35105: ABC transporter ATP-binding protein [K02031]
NE851_00370: ATP-binding cassette domain-containing protein [K02032]
NE851_03310: ABC transporter ATP-binding protein [K02032]
NE851_03840: ATP-binding cassette domain-containing protein [K02032]
NE851_04330: dipeptide/oligopeptide/nickel ABC transporter ATP-binding protein [K02032]
NE851_04750: ATP-binding cassette domain-containing protein [K02032]
NE851_05220: ATP-binding cassette domain-containing protein [K02032]
NE851_07220: ATP-binding cassette domain-containing protein [K02032]
NE851_09295: ABC transporter ATP-binding protein [K02032]
NE851_20565: ABC transporter ATP-binding protein [K02032]
NE851_31365: ATP-binding cassette domain-containing protein [K02032]
NE851_33010: ABC transporter ATP-binding protein [K02032]
NE851_35045: ABC transporter ATP-binding protein [K02032]
yidC (NE851_12235): membrane protein insertase YidC [K03217]
secD (NE851_13400): protein translocase subunit SecD [K12257]
secDF (NE851_19605): protein translocase subunit SecDF [K12257]
secE (NE851_18580): preprotein translocase subunit SecE [K03073]
secG (NE851_21445): preprotein translocase subunit SecG [K03075]
secY (NE851_18750): preprotein translocase subunit SecY [K03076]
yajC (NE851_19600): preprotein translocase subunit YajC [K03210]
secA (NE851_30765): preprotein translocase subunit SecA [K03070; EC 7.4.2.8]
ftsY (NE851_08745): signal recognition particle-docking protein FtsY [K03110]
secB (NE851_09760): protein-export chaperone SecB [K03071]
ffh (NE851_08765): signal recognition particle protein [K03106; EC 3.6.5.4]
